Regulon: 676793390 targets
Species: Sisymbrium irio
Database: PlantRegMap
Method: promoter motif matches that lie in conserved elements or pass the FunTFBS conservation filter

Targets with a functional binding site (FunTFBS) (18):
676710896, 676712748, 676715146, 676721756, 676721874, 676726652, 676731864, 676738478, 676739546, 676747038, 676748548, 676749308, 676751316, 676757042, 676758098, 676766876, 676768716, 676790132

Targets with a motif in a conserved element (92):
676708808 676709964 676709972 676710652 676712704 676713040 676721152 676721332 676722296 676723578 676727202 676728624 676729198 676729274 676729558 676733346 676733638 676734082 676734632 676734920 676735766 676735904 676737376 676737450 676737766
676739558 676741588 676741706 676742820 676743328 676743388 676743444 676745896 676745912 676745938 676746404 676747124 676747192 676747286 676747692 676747748 676748482 676749284 676749286 676750574 676752212 676752342 676752344 676755288 676756244
676756248 676756358 676756754 676758208 676758438 676758506 676759844 676760692 676760742 676761300 676761380 676761400 676763516 676764560 676765358 676765388 676766216 676767556 676771894 676774540 676776002 676776910 676779300 676779838 676781096
676782160 676783714 676784642 676784696 676785314 676786380 676787900 676788212 676789136 676789142 676789314 676789754 676789756 676790164 676791444 676791446 676793388
